L-valine degradation in Streptomyces capillispiralis

Class: Amino-acid degradation. Proteins placed by automatic annotation (unreviewed entries).

Member: 3-hydroxyisobutyrate dehydrogenase (EC 1.1.1.31). Genes: FHX78_1231 (A0A561SGL1)
  3-hydroxy-2-methylpropanoate + NAD(+) = 2-methyl-3-oxopropanoate + NADH + H(+) [RHEA:17681]
Member: valine dehydrogenase (NAD(+)) (EC 1.4.1.23). Genes: FHX78_113584 (A0A561THL5)
  L-valine + NAD(+) + H2O = 3-methyl-2-oxobutanoate + NH4(+) + NADH + H(+) [RHEA:30763]
